# Carbapenem biosynthesis - Penicillium psychrofluorescens
KEGG pathway ppsf00332
Organism: Penicillium psychrofluorescens (Eukaryotes > Fungi > Ascomycetes > Eurotiomycetes)
Projected from a reference pathway through KEGG orthologs, so not all of it need apply to this organism.
Only part of this genome's gene assignments is listed here.
Class: Metabolism > Biosynthesis of other secondary metabolites

Reactions
- L-Glutamate => L-Glutamyl 5-phosphate. ATP + L-Glutamate <=> ADP + L-Glutamyl 5-phosphate (R00239, EC 2.7.2.11). Catalysed by glutamate 5-kinase: PFLUO_LOCUS9177 (300795537).
- L-Glutamyl 5-phosphate => L-Glutamate 5-semialdehyde. L-Glutamate 5-semialdehyde + Orthophosphate + NADP+ <=> L-Glutamyl 5-phosphate + NADPH + H+ (R03313, EC 1.2.1.41). Catalysed by glutamate-5-semialdehyde dehydrogenase: PFLUO_LOCUS9193 (300795555).
